1,4-dihydroxy-2-naphthoate biosynthesis II (plants)

Organism: Zea mays CML103
Source: MaizeGDB_E2P2_CML103 E2P2 pathway table (computationally predicted pathway/genome database)

Identifier: PWY-5791
Synonyms: DHNA biosynthesis
Pathway class: 1,4-Dihydroxy-2-Naphthoate Biosynthesis
Linked pathways: chorismate -> chorismate biosynthesis I

Summary (from the reference record of this pathway):
1,4-dihydroxy-2-naphthoate is a branch point metabolite leading to the biosynthesis of menaquinone (vitamin K2, in bacteria), phylloquinone (vitamin K1 in plants), and many plant pigments, including some two-ring naphthoquinones (such as lawsone and juglone) and the three-ring anthraquinones (such as alizarin and munjistin). These pigments are mostly found in Rubiaceae, where at least some of them are phytoalexins involved in plant defense. Many of these pigments were used as dyes since the early human history. The benzenoid ring (or A ring) of 1,4-dihydroxy-2-naphthoate is derived from chorismate, derived via the shikimate pathway. The quinone ring (or B ring) is formed by addition of 2-oxoglutarate. In plant cell cultures protein synthesis and enzyme activities of isochorismate synthase, O-succinylbenzoate synthase, and O-succinylbenzoate-CoA ligase were found coincide with quinone production. Note that the plant pathway and the bacterial pathway differ at the step of O-succinylbenzoate-CoA ligase. The plant enzyme, shown here, hydrolyzes ATP to ADP and phosphate. The bacterial enzymes, such as o-succinylbenzoate—CoA ligase from Escherichia coli, hydrolyze ATP to AMP and pyrophosphate.

Reaction steps:
1. chorismate => isochorismate (EC 5.4.4.2; ISOCHORSYN-RXN)
   enzyme: isochorismate synthase, encoded by Zm00021ab315850
2. H+ + isochorismate + 2-oxoglutarate => (1R,2S,5S,6S)-2-succinyl-5-enolpyruvyl-6-hydroxycyclohex-3-ene-1-carboxylate + CO2 (EC 2.2.1.9; 2.5.1.64-RXN)
   enzyme: 2-succinyl-5-enolpyruvyl-6-hydroxy-3-cyclohexene-1-carboxylic-acid synthase, encoded by Zm00021ab248790
3. (1R,2S,5S,6S)-2-succinyl-5-enolpyruvyl-6-hydroxycyclohex-3-ene-1-carboxylate => (1R,6R)-6-hydroxy-2-succinylcyclohexa-2,4-diene-1-carboxylate + pyruvate (EC 4.2.99.20; RXN-9310)
   enzyme: 2-succinyl-6-hydroxy-2,4-cyclohexadiene-1-carboxylate synthase, encoded by Zm00021ab146620, Zm00021ab248790
4. (1R,6R)-6-hydroxy-2-succinylcyclohexa-2,4-diene-1-carboxylate => 2-succinylbenzoate + H2O (EC 4.2.1.113; O-SUCCINYLBENZOATE-COA-SYN-RXN)
   enzyme: o-succinylbenzoate synthase, encoded by Zm00021ab248790
5. ATP + 2-succinylbenzoate + coenzyme A => 4-(2'-carboxyphenyl)-4-oxobutyryl-CoA + ADP + phosphate (EC 6.2.1.26; RXN-7614)
   no enzyme is linked to this step in the database
6. H+ + 4-(2'-carboxyphenyl)-4-oxobutyryl-CoA => 1,4-dihydroxy-2-naphthoyl-CoA + H2O (EC 4.1.3.36; NAPHTHOATE-SYN-RXN)
   enzyme: 1,4-dihydroxy-2-naphthoyl-CoA synthase, encoded by Zm00021ab022070, Zm00021ab108560, Zm00021ab159600, Zm00021ab242560, Zm00021ab287230, Zm00021ab327150
7. 1,4-dihydroxy-2-naphthoyl-CoA + H2O => H+ + 1,4-dihydroxy-2-naphthoate + coenzyme A (EC 3.1.2.28; RXN-9311)
   enzyme: 1,4-dihydroxy-2-naphthoyl-CoA hydrolase, encoded by Zm00021ab033650, Zm00021ab220080, Zm00021ab248790, Zm00021ab311220, Zm00021ab425740, Zm00021ab425750

Genes (14): Zm00021ab315850, Zm00021ab248790, Zm00021ab146620, Zm00021ab022070, Zm00021ab108560, Zm00021ab159600, Zm00021ab242560, Zm00021ab287230, Zm00021ab327150, Zm00021ab033650, Zm00021ab220080, Zm00021ab311220, Zm00021ab425740, Zm00021ab425750
